MapMan bin: Protein modification > acetylation > NatB N-terminal acetylase complex
Species: Schrenkiella parvula
Database: MapMan bin assignment (PLAZA 5.0)
Identifier: 18.2.2
Parent bin: Protein modification > acetylation
Child terms with annotated genes: Protein modification > acetylation > NatB N-terminal acetylase complex > catalytic component NAA20 (1); Protein modification > acetylation > NatB N-terminal acetylase complex > auxiliary component NAA25 (1)

Protein modification > acetylation > NatB N-terminal acetylase complex > catalytic component NAA20 (1):
- Sp1g02180

Protein modification > acetylation > NatB N-terminal acetylase complex > auxiliary component NAA25 (1):
Sp6g20140
